Type IV secretion system in Methanimicrococcus sp. Es2

Genome GCF_032594435.1 (Euryarchaeota); 1 of 18 orthologous groups present.

- VirB11, Type IV secretion system ATPase VirB11/Archaellum biosynthesis ATPase ArlI/FlaI (COG0630): MmiEs2_RS03755 (WP_316560093.1, 477 aa)
Not found in this genome: VirB1 (COG6031), VirB2 (COG3838), VirB3 (COG3702), VirB4 (COG3451), VirB5 (COG6032), VirB6 (COG3704), VirB7 (COG6033), VirB8 (COG3736), VirB9 (COG3504), VirB10 (COG2948), VirD2 (COG3843), VirD4 (COG3505), VirJ (COG3946), TraF (COG4959), TrbD (COG5268), TrbF (COG3701), TrbL (COG3846)
